Organism: Candidatus Naiadarchaeum limnaeum. Proteins placed by automatic annotation (unreviewed entries).

Sub-pathway: UDP-alpha-D-glucuronate from UDP-alpha-D-glucose
Step 1 of 1: UDP-glucose 6-dehydrogenase (EC 1.1.1.22). Genes: H1016_04145 (A0A832V5N0)
  UDP-alpha-D-glucose + 2 NAD(+) + H2O = UDP-alpha-D-glucuronate + 2 NADH + 3 H(+) [RHEA:23596]

Pathway: UDP-alpha-D-glucuronate biosynthesis (nucleotide-sugar biosynthesis) in Candidatus Naiadarchaeum limnaeum.
